Organism: Mus musculus (translated from human by orthology)
Evidence: text mining, prediction, high-throughput screens or automatic expansion of pathway diagrams; not curated as such by hand

Text-mined or predicted regulation:
Transcription factors without a cited paper, each regulates transcription of [this gene product]: Cebpa [HOCOMOCO, JASPAR, PAZAR, DoRothEA confidence C]; Ctbp2, Ep300, Nanog, Rad21, Rxra, Sp1 [ENCODE-distal]; Ctcf, Egr1 [ENCODE-distal, PAZAR, DoRothEA confidence D]; Esr1, Foxp1, Gata2, Gata3, Hnf4a, Prdm14, Stat1, Tal1, Tfap2c, Znf263 [PAZAR, DoRothEA confidence D]; Ets1, Spi1 [ARACNe-GTEx, PAZAR, DoRothEA confidence D]; Irf2, Maf, Znf318 [ReMap, DoRothEA confidence D]; Zbtb7a [HOCOMOCO, ReMap, DoRothEA confidence C]

Target: Fmnl1
Identifier: A0A1W2P6X3